Organism: Anatilimnocola aggregata. Proteins placed by automatic annotation (unreviewed entries).

Sub-pathway: (S)-dihydroorotate from bicarbonate
Step 1 of 3: carbamoyl-phosphate synthase (glutamine-hydrolyzing) (EC 6.3.5.5); glutaminase (EC 3.5.1.2). Genes: carA (ETAA8_33500, A0A517YDD5)
  hydrogencarbonate + L-glutamine + 2 ATP + H2O = carbamoyl phosphate + L-glutamate + 2 ADP + phosphate + 2 H(+) [RHEA:18633]
  L-glutamine + H2O = L-glutamate + NH4(+) [RHEA:15889]
Step 1 of 3: carbamoyl-phosphate synthase (glutamine-hydrolyzing) (EC 6.3.5.5); carbamoyl-phosphate synthase (ammonia) (EC 6.3.4.16). Genes: carB (ETAA8_60070, A0A517YKX7)
  hydrogencarbonate + L-glutamine + 2 ATP + H2O = carbamoyl phosphate + L-glutamate + 2 ADP + phosphate + 2 H(+) [RHEA:18633]
  hydrogencarbonate + NH4(+) + 2 ATP = carbamoyl phosphate + 2 ADP + phosphate + 2 H(+) [RHEA:18029]
Step 2 of 3: aspartate carbamoyltransferase (EC 2.1.3.2). Genes: pyrB (ETAA8_47360, A0A517YHC9)
  carbamoyl phosphate + L-aspartate = N-carbamoyl-L-aspartate + phosphate + H(+) [RHEA:20013]
Step 3 of 3: dihydroorotase (EC 3.5.2.3). Genes: pyrC_2 (ETAA8_47370, A0A517YHD2)
  (S)-dihydroorotate + H2O = N-carbamoyl-L-aspartate + H(+) [RHEA:24296]

Sub-pathway: UMP from orotate
Step 1 of 2: orotate phosphoribosyltransferase (EC 2.4.2.10). Genes: pyrE (ETAA8_44640, A0A517YGJ3)
  orotidine 5'-phosphate + diphosphate = orotate + 5-phospho-alpha-D-ribose 1-diphosphate [RHEA:10380]
Step 2 of 2: orotidine-5'-phosphate decarboxylase (EC 4.1.1.23). Genes: pyrF (ETAA8_11440, A0A517Y764)
  orotidine 5'-phosphate + H(+) = UMP + CO2 [RHEA:11596]

Not placed at a step:
Member. Genes: pyrDB (ETAA8_07260, A0A517Y616)
  (S)-dihydroorotate + A = orotate + AH2 [RHEA:18073]
Other members. Genes: pyrK (ETAA8_24700, A0A517YAX1)

Pathway: UMP biosynthesis via de novo pathway (pyrimidine metabolism) in Anatilimnocola aggregata.
